GAA: predicted functional interactions
Reactome functional interaction network. Organism: Homo sapiens.

GAA has a predicted functional interaction (classifier score) with GANAB (0.92).